Pathway: Taurine and hypotaurine metabolism - Rhodovulum sp. P5
KEGG pathway rhc00430
Organism: Rhodovulum sp. P5 (Prokaryotes > Bacteria > Alphaproteobacteria > Rhodovulum)
Derived from the reference map by orthology, which does not show that the pathway is active here.
Class: Metabolism > Metabolism of other amino acids

Reactions:
* Acetyl phosphate <=> Acetate. ATP + Acetate <=> ADP + Acetyl phosphate (R00315, EC 2.7.2.1). Catalysed by acetate kinase: RGUI_3627.
* Sulfoacetaldehyde => Acetyl phosphate + Sulfite. Sulfoacetaldehyde + Orthophosphate <=> Acetyl phosphate + Sulfite (R05651, EC 2.3.3.15). Catalysed by sulfoacetaldehyde acetyltransferase: RGUI_0799.
* Taurine => 5-L-Glutamyl-taurine. (5-L-Glutamyl)-peptide + Taurine <=> Peptide + 5-L-Glutamyl-taurine (R01687, EC 2.3.2.2). Catalysed by gamma-glutamyltranspeptidase / glutathione hydrolase: RGUI_2372, RGUI_4314, RGUI_4315.
* Taurine + Pyruvate <=> Sulfoacetaldehyde + L-Alanine (R05652, EC 2.6.1.77). Catalysed by taurine-pyruvate aminotransferase: RGUI_0795.
* L-Alanine <=> Pyruvate. L-Alanine + NAD+ + H2O <=> Pyruvate + Ammonia + NADH + H+ (R00396, EC 1.4.1.1). Catalysed by alanine dehydrogenase: RGUI_1434.
